MapMan bin: Cytoskeleton organisation > microtubular network > microtubule Tubulin heterodimer formation > CCT-interacting tubulin folding cofactor (PLP3)
Species: Zea mays
Database: MapMan bin assignment (MapMan store resource 537)
Identifier: 20.1.2.3
Parent bin: Cytoskeleton organisation > microtubular network > microtubule Tubulin heterodimer formation

Genes assigned to this bin (2):
- LOC100273012 (uncharacterized LOC100273012)
- LOC100304368 (Thioredoxin domain-containing protein PLP3B)
